Phenylalanine, tyrosine and tryptophan biosynthesis - Alkaliphilus metalliredigens
KEGG pathway amt00400
Organism: Alkaliphilus metalliredigens (Prokaryotes > Bacteria > Clostridia > Alkaliphilus)
Genes are placed on KEGG's reference pathway by orthology. The organism may not use every step.
Class: Metabolism > Amino acid metabolism

Tryptophan biosynthesis, chorismate => tryptophan (module M00023, complete in this genome):
1. Chorismate => Anthranilate. Chorismate + Ammonia <=> Anthranilate + Pyruvate + H2O (R00985, EC 4.1.3.27). Catalysed by anthranilate synthase component I: Amet_1077; anthranilate synthase component II: Amet_1078. Alternatively: Chorismate + L-Glutamine <=> Anthranilate + Pyruvate + L-Glutamate (R00986, EC 4.1.3.27). Catalysed by anthranilate synthase component I: Amet_1077; anthranilate synthase component II: Amet_1078.
2. Anthranilate <=> N-(5-Phospho-D-ribosyl)anthranilate. N-(5-Phospho-D-ribosyl)anthranilate + Diphosphate <=> Anthranilate + 5-Phospho-alpha-D-ribose 1-diphosphate (R01073, EC 2.4.2.18). Catalysed by anthranilate phosphoribosyltransferase: Amet_1079.
3. N-(5-Phospho-D-ribosyl)anthranilate <=> 1-(2-Carboxyphenylamino)-1-deoxy-D-ribulose 5-phosphate (R03509, EC 5.3.1.24). Catalysed by phosphoribosylanthranilate isomerase: Amet_1081.
4. 1-(2-Carboxyphenylamino)-1-deoxy-D-ribulose 5-phosphate <=> Indoleglycerol phosphate. 1-(2-Carboxyphenylamino)-1-deoxy-D-ribulose 5-phosphate <=> Indoleglycerol phosphate + CO2 + H2O (R03508, EC 4.1.1.48). Catalysed by indole-3-glycerol phosphate synthase: Amet_1080.
5. Indoleglycerol phosphate <=> L-Tryptophan. L-Serine + Indoleglycerol phosphate <=> L-Tryptophan + D-Glyceraldehyde 3-phosphate + H2O (R02722, EC 4.2.1.20). Catalysed by tryptophan synthase alpha chain: Amet_1083; tryptophan synthase beta chain: Amet_1082.

Shikimate pathway, phosphoenolpyruvate + erythrose-4P => chorismate (module M00022, partly present):
1. Phosphoenolpyruvate + D-Erythrose 4-phosphate => 2-Dehydro-3-deoxy-D-arabino-heptonate 7-phosphate. Phosphoenolpyruvate + D-Erythrose 4-phosphate + H2O <=> 2-Dehydro-3-deoxy-D-arabino-heptonate 7-phosphate + Orthophosphate (R01826, EC 2.5.1.54). Catalysed by 3-deoxy-7-phosphoheptulonate synthase: Amet_0644, Amet_2164.
2. 2-Dehydro-3-deoxy-D-arabino-heptonate 7-phosphate => 3-Dehydroquinate. 2-Dehydro-3-deoxy-D-arabino-heptonate 7-phosphate <=> 3-Dehydroquinate + Orthophosphate (R03083, EC 4.2.3.4). Catalysed by 3-dehydroquinate synthase: Amet_0650.
3. 3-Dehydroquinate <=> 3-Dehydroshikimate. 3-Dehydroquinate <=> 3-Dehydroshikimate + H2O (R03084, EC 4.2.1.10). Catalysed by 3-dehydroquinate dehydratase II: Amet_1074.
4. 3-Dehydroshikimate <=> Shikimate. Reaction R02413. No gene is listed for this step.
5. Shikimate => Shikimate 3-phosphate. ATP + Shikimate <=> ADP + Shikimate 3-phosphate (R02412, EC 2.7.1.71). Catalysed by shikimate kinase: Amet_0651.
6. Shikimate 3-phosphate <=> 5-O-(1-Carboxyvinyl)-3-phosphoshikimate. Phosphoenolpyruvate + Shikimate 3-phosphate <=> Orthophosphate + 5-O-(1-Carboxyvinyl)-3-phosphoshikimate (R03460, EC 2.5.1.19). Catalysed by 3-phosphoshikimate 1-carboxyvinyltransferase: Amet_0647.
7. 5-O-(1-Carboxyvinyl)-3-phosphoshikimate => Chorismate. 5-O-(1-Carboxyvinyl)-3-phosphoshikimate <=> Chorismate + Orthophosphate (R01714, EC 4.2.3.5). Catalysed by chorismate synthase: Amet_0649.

Phenylalanine biosynthesis, chorismate => phenylpyruvate => phenylalanine (module M00024, partly present):
1. Chorismate <=> Prephenate (R01715, EC 5.4.99.5). Catalysed by chorismate mutase: Amet_0565.
2. Prephenate => Phenylpyruvate. Prephenate <=> Phenylpyruvate + H2O + CO2 (R01373, EC 4.2.1.51). Catalysed by prephenate dehydratase: Amet_0648.
3. Phenylpyruvate <=> L-Phenylalanine. L-Phenylalanine + 2-Oxoglutarate <=> Phenylpyruvate + L-Glutamate (R00694, EC 2.6.1.1, 2.6.1.9). Catalysed by aspartate aminotransferase: Amet_0504, Amet_2618, Amet_2653; histidinol-phosphate aminotransferase: Amet_0573, Amet_4516.

Tyrosine biosynthesis, chorismate => HPP => tyrosine (module M00025, partly present):
1. Chorismate <=> Prephenate. Reaction R01715 (Amet_0565), as in step 1 of module M00024.
2. Prephenate <=> 3-(4-Hydroxyphenyl)pyruvate. Prephenate + NAD+ <=> 3-(4-Hydroxyphenyl)pyruvate + CO2 + NADH + H+ (R01728, EC 1.3.1.12). Catalysed by prephenate dehydrogenase: Amet_0646.
3. 3-(4-Hydroxyphenyl)pyruvate <=> L-Tyrosine. L-Tyrosine + 2-Oxoglutarate <=> 3-(4-Hydroxyphenyl)pyruvate + L-Glutamate (R00734, EC 2.6.1.1, 2.6.1.9). Catalysed by aspartate aminotransferase: Amet_0504, Amet_2618, Amet_2653; histidinol-phosphate aminotransferase: Amet_0573, Amet_4516.

Further reactions:
- L-Arogenate => L-Phenylalanine. L-Arogenate <=> L-Phenylalanine + H2O + CO2 (R00691, EC 4.2.1.51). Catalysed by prephenate dehydratase: Amet_0648.
- Indoleglycerol phosphate <=> Indole. Indoleglycerol phosphate <=> Indole + D-Glyceraldehyde 3-phosphate (R02340, EC 4.2.1.20). Catalysed by tryptophan synthase alpha chain: Amet_1083; tryptophan synthase beta chain: Amet_1082.
- Indole => L-Tryptophan. L-Serine + Indole <=> L-Tryptophan + H2O (R00674, EC 4.2.1.20). Catalysed by tryptophan synthase alpha chain: Amet_1083; tryptophan synthase beta chain: Amet_1082.

Modules complete in this genome:
- Tryptophan biosynthesis, chorismate => tryptophan (M00023)
